Pathway: Lipoic acid metabolism - Acidithiobacillus ferrivorans
KEGG pathway afi00785
Organism: Acidithiobacillus ferrivorans (Prokaryotes > Bacteria > other Pseudomonadota > Acidithiobacillus)
Projected from a reference pathway through KEGG orthologs, so not all of it need apply to this organism.
Class: Metabolism > Metabolism of cofactors and vitamins

[Pyruvate oxidation, pyruvate => acetyl-CoA (module M00307, complete in this genome)]
1. Pyruvate + Thiamin diphosphate => 2-(alpha-Hydroxyethyl)thiamine diphosphate. Pyruvate + Thiamin diphosphate <=> 2-(alpha-Hydroxyethyl)thiamine diphosphate + CO2 (R00014, EC 1.2.4.1). Catalysed by pyruvate dehydrogenase E1 component subunit alpha: Acife_0801, Acife_3082; pyruvate dehydrogenase E1 component subunit beta: Acife_0800, Acife_3081.
2. 2-(alpha-Hydroxyethyl)thiamine diphosphate + Enzyme N6-(lipoyl)lysine <=> [Dihydrolipoyllysine-residue acetyltransferase] S-acetyldihydrolipoyllysine + Thiamin diphosphate (R03270, EC 1.2.4.1). Catalysed by pyruvate dehydrogenase E1 component subunit alpha: Acife_0801, Acife_3082; pyruvate dehydrogenase E1 component subunit beta: Acife_0800, Acife_3081.
3. [Dihydrolipoyllysine-residue acetyltransferase] S-acetyldihydrolipoyllysine => Acetyl-CoA + Enzyme N6-(dihydrolipoyl)lysine. Acetyl-CoA + Enzyme N6-(dihydrolipoyl)lysine <=> CoA + [Dihydrolipoyllysine-residue acetyltransferase] S-acetyldihydrolipoyllysine (R02569, EC 2.3.1.12). Catalysed by pyruvate dehydrogenase E2 component (dihydrolipoyllysine-residue acetyltransferase): Acife_0799, Acife_2011.
- Alternative to steps 1-3: Pyruvate => Acetyl-CoA. Pyruvate + CoA + NAD+ <=> Acetyl-CoA + CO2 + NADH + H+ (R00209, EC 1.2.1.104). Catalysed by pyruvate dehydrogenase E1 component subunit alpha: Acife_0801, Acife_3082; pyruvate dehydrogenase E1 component subunit beta: Acife_0800, Acife_3081; dihydrolipoyl dehydrogenase: Acife_1430, Acife_1801, Acife_3080; pyruvate dehydrogenase E2 component (dihydrolipoyllysine-residue acetyltransferase): Acife_0799, Acife_2011.
4. Enzyme N6-(dihydrolipoyl)lysine <=> Enzyme N6-(lipoyl)lysine. Enzyme N6-(dihydrolipoyl)lysine + NAD+ <=> Enzyme N6-(lipoyl)lysine + NADH + H+ (R07618, EC 1.8.1.4). Catalysed by dihydrolipoyl dehydrogenase: Acife_1430, Acife_1801, Acife_3080.

[Lipoic acid biosynthesis, plants and bacteria, octanoyl-ACP => dihydrolipoyl-E2/H (module M00881, complete in this genome)]
1. Octanoyl-[acp] => [Lipoyl-carrier protein E2]-N6-octanoyl-L-lysine. Octanoyl-[acp] + Lipoyl-carrier protein E2 <=> [Lipoyl-carrier protein E2]-N6-octanoyl-L-lysine + Acyl-carrier protein (R12427, EC 2.3.1.181). Catalysed by lipoyl(octanoyl) transferase: Acife_2502.
2. [Lipoyl-carrier protein E2]-N6-octanoyl-L-lysine => Enzyme N6-(dihydrolipoyl)lysine. [Lipoyl-carrier protein E2]-N6-octanoyl-L-lysine + [Fe-S] cluster scaffold protein carrying a [4Fe-4S]2+ cluster + 2 S-Adenosyl-L-methionine + 2 Reduced [2Fe-2S] ferredoxin + 8 H+ <=> Enzyme N6-(dihydrolipoyl)lysine + [Fe-S] cluster scaffold protein + 2 Hydrogen sulfide + 4 Fe2+ + 2 L-Methionine + 2 5'-Deoxyadenosine + 2 Oxidized [2Fe-2S] ferredoxin (R12423, EC 2.8.1.8). Catalysed by lipoyl synthase: Acife_2503.
3. From the substrate of step 1: Octanoyl-[acp] => [Glycine cleavage system H]-N6-octanoyl-L-lysine. Octanoyl-[acp] + Glycine cleavage system H <=> [Glycine cleavage system H]-N6-octanoyl-L-lysine + Acyl-carrier protein (R12428, EC 2.3.1.181). Catalysed by lipoyl(octanoyl) transferase: Acife_2502.
4. [Glycine cleavage system H]-N6-octanoyl-L-lysine => Dihydrolipoylprotein. [Glycine cleavage system H]-N6-octanoyl-L-lysine + [Fe-S] cluster scaffold protein carrying a [4Fe-4S]2+ cluster + 2 S-Adenosyl-L-methionine + 2 Reduced [2Fe-2S] ferredoxin + 8 H+ <=> Dihydrolipoylprotein + [Fe-S] cluster scaffold protein + 2 Hydrogen sulfide + 4 Fe2+ + 2 L-Methionine + 2 5'-Deoxyadenosine + 2 Oxidized [2Fe-2S] ferredoxin (R12424, EC 2.8.1.8). Catalysed by lipoyl synthase: Acife_2503.

[Glycine cleavage system (module M00621, complete in this genome)]
1. Glycine + Lipoylprotein <=> [Protein]-S8-aminomethyldihydrolipoyllysine + CO2 (R03425, EC 1.4.4.2). Catalysed by glycine cleavage system P protein (glycine dehydrogenase) subunit 1: Acife_1786; glycine cleavage system P protein (glycine dehydrogenase) subunit 2: Acife_1785.
2. [Protein]-S8-aminomethyldihydrolipoyllysine + Tetrahydrofolate <=> Dihydrolipoylprotein + 5,10-Methylenetetrahydrofolate + Ammonia (R04125, EC 2.1.2.10). Catalysed by glycine cleavage system T protein (aminomethyltransferase): Acife_1788.
3. Dihydrolipoylprotein <=> Lipoylprotein. Dihydrolipoylprotein + NAD+ <=> Lipoylprotein + NADH + H+ (R03815, EC 1.8.1.4). Catalysed by dihydrolipoyl dehydrogenase: Acife_1430, Acife_1801, Acife_3080.
4. From the substrate of step 2: Glycine + Tetrahydrofolate => Ammonia + 5,10-Methylenetetrahydrofolate. Glycine + Tetrahydrofolate + NAD+ <=> 5,10-Methylenetetrahydrofolate + Ammonia + CO2 + NADH + H+ (R01221, EC 1.4.1.27). Catalysed by glycine cleavage system P protein (glycine dehydrogenase) subunit 1: Acife_1786; glycine cleavage system P protein (glycine dehydrogenase) subunit 2: Acife_1785; dihydrolipoyl dehydrogenase: Acife_1430, Acife_1801, Acife_3080; glycine cleavage system T protein (aminomethyltransferase): Acife_1788; glycine cleavage system H protein: Acife_1787, Acife_2070, Acife_2468, Acife_2470.

[Further reactions]
- [Glycine cleavage system H]-N6-octanoyl-L-lysine <=> Dihydrolipoylprotein (R12691). Catalysed by lipoyl synthase: Acife_2467; lipoyl synthase: Acife_2464.
- (R)-Lipoate => Lipoyl-AMP. ATP + (R)-Lipoate <=> Diphosphate + Lipoyl-AMP (R07770, EC 6.3.1.20). Catalysed by lipoate---protein ligase: Acife_2466, Acife_3277.
- Octanoic acid => [Lipoyl-carrier protein E2]-N6-octanoyl-L-lysine. ATP + Octanoic acid + Lipoyl-carrier protein E2 <=> [Lipoyl-carrier protein E2]-N6-octanoyl-L-lysine + AMP + Diphosphate (R12429, EC 6.3.1.20). Catalysed by lipoate---protein ligase: Acife_2466, Acife_3277.
- (R)-Lipoate => Lipoylprotein. ATP + (R)-Lipoate + Glycine cleavage system H <=> Lipoylprotein + AMP + Diphosphate (R12433, EC 6.3.1.20). Catalysed by lipoate---protein ligase: Acife_2466, Acife_3277.
- Dihydrolipoate => Dihydrolipoyl-AMP. ATP + Dihydrolipoate <=> Dihydrolipoyl-AMP + Diphosphate (R12434). Catalysed by lipoate---protein ligase: Acife_2466, Acife_3277.
- (R)-Lipoate => Enzyme N6-(lipoyl)lysine. ATP + (R)-Lipoate + Lipoyl-carrier protein E2 <=> Enzyme N6-(lipoyl)lysine + AMP + Diphosphate (R12449, EC 6.3.1.20). Catalysed by lipoate---protein ligase: Acife_2466, Acife_3277.

[Modules complete in this genome]
- Glycine cleavage system (M00621)
- Pyruvate oxidation, pyruvate => acetyl-CoA (M00307)
- Lipoic acid biosynthesis, plants and bacteria, octanoyl-ACP => dihydrolipoyl-E2/H (M00881)
